Organism: Marinobacterium iners DSM 11526. Proteins placed by automatic annotation (unreviewed entries).

Sub-pathway: 5-aminolevulinate from L-glutamyl-tRNA(Glu)
Step 1 of 2: glutamyl-tRNA reductase (EC 1.2.1.70). Genes: hemA (SAMN02745729_1139, A0A1H4FW83)
  (S)-4-amino-5-oxopentanoate + tRNA(Glu) + NADP(+) = L-glutamyl-tRNA(Glu) + NADPH + H(+) [RHEA:12344]
Step 2 of 2: glutamate-1-semialdehyde 2,1-aminomutase (EC 5.4.3.8). Genes: hemL (SAMN02745729_11710, A0A1H4GJ97)
  (S)-4-amino-5-oxopentanoate = 5-aminolevulinate [RHEA:14265]

Sub-pathway: coproporphyrinogen-III from 5-aminolevulinate
Step 1 of 4: porphobilinogen synthase (EC 4.2.1.24). Genes: SAMN02745729_106149 (A0A1H4DKQ4)
  2 5-aminolevulinate = porphobilinogen + 2 H2O + H(+) [RHEA:24064]
Step 2 of 4: hydroxymethylbilane synthase (EC 2.5.1.61). Genes: hemC (SAMN02745729_10757, A0A1H4DYG4)
  4 porphobilinogen + H2O = hydroxymethylbilane + 4 NH4(+) [RHEA:13185]
Step 3 of 4: uroporphyrinogen-III synthase (EC 4.2.1.75). Genes: SAMN02745729_10756 (A0A1H4DXJ1)
  hydroxymethylbilane = uroporphyrinogen III + H2O [RHEA:18965]
Step 4 of 4: uroporphyrinogen decarboxylase (EC 4.1.1.37). Genes: hemE (SAMN02745729_11754, A0A1H4GKU6)
  uroporphyrinogen III + 4 H(+) = coproporphyrinogen III + 4 CO2 [RHEA:19865]

Sub-pathway: protoporphyrinogen-IX from coproporphyrinogen-III (AdoMet route)
Step 1 of 1: coproporphyrinogen dehydrogenase (EC 1.3.98.3). Genes: SAMN02745729_102127 (A0A1H3ZQ82)
  coproporphyrinogen III + 2 S-adenosyl-L-methionine = protoporphyrinogen IX + 2 5'-deoxyadenosine + 2 L-methionine + 2 CO2 [RHEA:15425]

Sub-pathway: protoporphyrinogen-IX from coproporphyrinogen-III (O2 route)
Step 1 of 1: coproporphyrinogen oxidase (EC 1.3.3.3). Genes: hemF (SAMN02745729_11563, A0A1H4GCE7)
  coproporphyrinogen III + O2 + 2 H(+) = protoporphyrinogen IX + 2 CO2 + 2 H2O [RHEA:18257]

Sub-pathway: protoporphyrin-IX from protoporphyrinogen-IX
Step 1 of 1. Genes: SAMN02745729_11281 (A0A1H4FTR5)
  protoporphyrinogen IX + 3 A = protoporphyrin IX + 3 AH2 [RHEA:62000]

Pathway: protoporphyrin-IX biosynthesis (porphyrin-containing compound metabolism) in Marinobacterium iners DSM 11526.
